1-deoxy-D-xylulose 5-phosphate biosynthesis in Corynebacterium pseudopelargi

Class: Metabolic intermediate biosynthesis. Proteins placed by automatic annotation (unreviewed entries).

Sub-pathway: 1-deoxy-D-xylulose 5-phosphate from D-glyceraldehyde 3-phosphate and pyruvate
Step 1 of 1: 1-deoxy-D-xylulose-5-phosphate synthase (EC 2.2.1.7). Genes: dxs (CPPEL_05030, A0A3G6IU27)
  D-glyceraldehyde 3-phosphate + pyruvate + H(+) = 1-deoxy-D-xylulose 5-phosphate + CO2 [RHEA:12605]
